A KEGG organism pathway
Organism: Elizabethkingia anophelis NUHP1 (Prokaryotes > Bacteria > Bacteroidota > Elizabethkingia)
Derived from the reference map by orthology, which does not show that the pathway is active here.

[Genes]
* BD94_3330: Undecaprenyl-phosphate N-acetylglucosaminyl 1-phosphate transferase [K02851; EC 2.7.8.33, 2.7.8.35]
* BD94_2611: putative poly(beta-D-mannuronate) O-acetylase [K19294]
* BD94_3247: Serine acetyltransferase [K00640; EC 2.3.1.30]

This pathway is Exopolysaccharide biosynthesis - Elizabethkingia anophelis NUHP1.
KEGG pathway eao00543
Class: Metabolism > Glycan biosynthesis and metabolism
